# O-Antigen nucleotide sugar biosynthesis - Vicugna pacos (alpaca)
KEGG pathway vpc00541
Organism: Vicugna pacos (alpaca) (Eukaryotes > Animals > Mammals > Artiodactyla)
The steps and any description are KEGG's general ones. This genome's genes are matched to them by orthology.
Class: Metabolism > Glycan biosynthesis and metabolism

[CMP-Neu5Ac/Neu5Gc biosynthesis, animals, UDP-GlcNAc => CMP-Neu5Ac => CMP-Neu5Gc (module M00955, complete in this genome)]
1) UDP-N-acetyl-alpha-D-glucosamine => N-Acetyl-D-mannosamine. UDP-N-acetyl-alpha-D-glucosamine + H2O <=> N-Acetyl-D-mannosamine + UDP (R00414, EC 3.2.1.183). Catalysed by bifunctional UDP-N-acetylglucosamine 2-epimerase / N-acetylmannosamine kinase: GNE (102537717).
2) N-Acetyl-D-mannosamine => N-Acetyl-D-mannosamine 6-phosphate. ATP + N-Acetyl-D-mannosamine <=> ADP + N-Acetyl-D-mannosamine 6-phosphate (R02705, EC 2.7.1.60). Catalysed by bifunctional UDP-N-acetylglucosamine 2-epimerase / N-acetylmannosamine kinase: GNE.
3) N-Acetyl-D-mannosamine 6-phosphate <=> N-Acetylneuraminate 9-phosphate. N-Acetylneuraminate 9-phosphate + Orthophosphate <=> N-Acetyl-D-mannosamine 6-phosphate + Phosphoenolpyruvate + H2O (R04435, EC 2.5.1.56, 2.5.1.57). Catalysed by sialic acid synthase: NANS (102528094).
4) N-Acetylneuraminate 9-phosphate => N-Acetylneuraminate. N-Acetylneuraminate 9-phosphate + H2O <=> N-Acetylneuraminate + Orthophosphate (R01805, EC 3.1.3.29). Catalysed by N-acylneuraminate-9-phosphatase: NANP (102535569).
5) N-Acetylneuraminate <=> CMP-N-acetylneuraminate. CTP + N-Acetylneuraminate <=> Diphosphate + CMP-N-acetylneuraminate (R01117, EC 2.7.7.43). Catalysed by N-acylneuraminate/3-deoxy-D-glycero-D-galacto-nononate cytidylyltransferase: CMAS (102526239).
6) CMP-N-acetylneuraminate => CMP-N-glycoloylneuraminate. CMP-N-acetylneuraminate + 2 Ferrocytochrome b5 + Oxygen + 2 H+ <=> CMP-N-glycoloylneuraminate + 2 Ferricytochrome b5 + H2O (R01115, EC 1.14.18.2). Catalysed by CMP-N-acetylneuraminate monooxygenase: 102537513, 102543121.

[Further reactions]
* UDP-glucose => UDP-glucuronate. UDP-glucose + H2O + 2 NAD+ <=> UDP-glucuronate + 2 NADH + 2 H+ (R00286, EC 1.1.1.22). Catalysed by UDPglucose 6-dehydrogenase: UGDH (102541741).
* dTDP-glucose => dTDP-4-oxo-6-deoxy-D-glucose. dTDP-glucose <=> dTDP-4-oxo-6-deoxy-D-glucose + H2O (R06513, EC 4.2.1.46). Catalysed by dTDP-glucose 4,6-dehydratase: TGDS (102535602).
* D-Mannose 6-phosphate => 3-Deoxy-D-glycero-D-galacto-non-2-ulopyranosonate 9-phosphate. Phosphoenolpyruvate + D-Mannose 6-phosphate + H2O <=> 3-Deoxy-D-glycero-D-galacto-non-2-ulopyranosonate 9-phosphate + Orthophosphate (R11439, EC 2.5.1.132). Catalysed by sialic acid synthase: NANS.
* 3-Deoxy-D-glycero-D-galacto-non-2-ulopyranosonate => CMP-3-deoxy-D-glycero-D-galacto-non-2-ulopyranosonate. CTP + 3-Deoxy-D-glycero-D-galacto-non-2-ulopyranosonate <=> Diphosphate + CMP-3-deoxy-D-glycero-D-galacto-non-2-ulopyranosonate (R11441, EC 2.7.7.92). Catalysed by N-acylneuraminate/3-deoxy-D-glycero-D-galacto-nononate cytidylyltransferase: CMAS.
* GDP-4-dehydro-6-deoxy-D-mannose => GDP-L-fucose. GDP-L-fucose + NADP+ <=> GDP-4-dehydro-6-deoxy-D-mannose + NADPH + H+ (R05692, EC 1.1.1.271). Catalysed by GDP-L-fucose synthase: GFUS (102534119).
* D-Mannose 1-phosphate <=> GDP-mannose. GTP + D-Mannose 1-phosphate <=> Diphosphate + GDP-mannose (R00885, EC 2.7.7.13). Catalysed by mannose-1-phosphate guanylyltransferase: GMPPA (102529238), GMPPB (102536523).
* Ferrocytochrome b5 + N-Acetylneuraminate => Ferricytochrome b5 + N-Glycoloyl-neuraminate. N-Acetylneuraminate + 2 Ferrocytochrome b5 + Oxygen + 2 H+ <=> N-Glycoloyl-neuraminate + 2 Ferricytochrome b5 + H2O (R01803, EC 1.14.18.2). Catalysed by CMP-N-acetylneuraminate monooxygenase: 102537513, 102543121.
* N-Glycoloyl-neuraminate <=> CMP-N-glycoloylneuraminate. CTP + N-Glycoloyl-neuraminate <=> Diphosphate + CMP-N-glycoloylneuraminate (R04215, EC 2.7.7.43). Catalysed by N-acylneuraminate/3-deoxy-D-glycero-D-galacto-nononate cytidylyltransferase: CMAS.
* Ferricytochrome b5 => Ferrocytochrome b5. NADH + 2 Ferricytochrome b5 <=> NAD+ + 2 Ferrocytochrome b5 + H+ (R00100, EC 1.6.2.2). Catalysed by cytochrome-b5 reductase: CYB5R1 (102531654), 102533741, CYB5R5 (102536316), CYB5R2 (102541202), CYB5R3 (102543635), CYB5R4 (102544465).
* N-Acetylneuraminate => N-Acetyl-D-mannosamine. N-Acetylneuraminate <=> N-Acetyl-D-mannosamine + Pyruvate (R01811, EC 4.1.3.3). Catalysed by N-acetylneuraminate lyase: NPL (102540096).
* D-Glucose 1-phosphate <=> UDP-glucose. UTP + D-Glucose 1-phosphate <=> Diphosphate + UDP-glucose (R00289, EC 2.7.7.9). Catalysed by UTP--glucose-1-phosphate uridylyltransferase: UGP2 (102534067).
* N-Acetyl-alpha-D-glucosamine 1-phosphate => UDP-N-acetyl-alpha-D-glucosamine. UTP + N-Acetyl-alpha-D-glucosamine 1-phosphate <=> Diphosphate + UDP-N-acetyl-alpha-D-glucosamine (R00416, EC 2.7.7.23). Catalysed by UDP-N-acetylglucosamine/UDP-N-acetylgalactosamine diphosphorylase: UAP1L1 (102543043), UAP1 (102544251).

[Modules complete in this genome]
* CMP-Neu5Ac/Neu5Gc biosynthesis, animals, UDP-GlcNAc => CMP-Neu5Ac => CMP-Neu5Gc (M00955)
